Vesicle trafficking > ER export trafficking > Coat protein II (COPII) coatomer machinery > coat protein complex > scaffolding component Sec13
Pisum sativum, MapMan bin assignment (PLAZA 5.0)

Identifier: 22.1.1.1.1
Parent bin: Vesicle trafficking > ER export trafficking > Coat protein II (COPII) coatomer machinery > coat protein complex

Genes assigned to this bin (2):
- Psat2g012760
- Psat5g278560
